Aminobenzoate degradation in Oceanobacillus sp. 143
Subsystem of Oceanobacillus_SEED_model (itsamit/GCM), a genome-scale metabolic model of Oceanobacillus sp. 143. It holds 4 reactions and 7 genes.
The model file names no subsystems; reactions are grouped by the subsystem or pathway that their identifiers have in BiGG, VMH, KEGG or MetaCyc, so a group may be only a fragment of its pathway.

1. 4 aminobenzoate NADH oxygen oxidoreductase 1 hydroxylating decarboxylating, EC 1.14.13.27
   NADH + O2 + 2 H+ + ABEE ⇌ H2O + NAD + CO2 + p-Aminophenol  (cytosol_0)
   Genes: fig|6666666.1000604.peg.2355 or fig|6666666.1000604.peg.2354

2. 4 aminobenzoate NADPH oxygen oxidoreductase 1 hydroxylating decarboxylating, EC 1.14.13.27
   NADPH + O2 + 2 H+ + ABEE ⇌ H2O + NADP + CO2 + p-Aminophenol  (cytosol_0)
   Genes: fig|6666666.1000604.peg.2355 or fig|6666666.1000604.peg.2354

3. Acylamide aminohydrolase, EC 3.5.1.4
   H2O + Benzamide → NH3 + Benzoate  (cytosol_0)
   Genes: fig|6666666.1000604.peg.5264

4. 4-Nitrophenyl phosphate phosphohydrolase, EC 3.1.3.1, 3.1.3.2, 3.1.3.41
   H2O + 4-Nitrophenyl phosphate → Phosphate + PNP  (cytosol_0)
   Genes: fig|6666666.1000604.peg.5730 or fig|6666666.1000604.peg.1120 or fig|6666666.1000604.peg.4424 or fig|6666666.1000604.peg.1119